L-methionine biosynthesis via de novo pathway in Blastococcus mobilis

Class: Amino-acid biosynthesis. Proteins placed by automatic annotation (unreviewed entries).

Sub-pathway: L-homoserine from L-aspartate
Step 1 of 3: aspartate kinase (EC 2.7.2.4). Genes: SAMN06272737_10540 (A0A238VV01)
  L-aspartate + ATP = 4-phospho-L-aspartate + ADP [RHEA:23776]
Step 2 of 3: aspartate-semialdehyde dehydrogenase (EC 1.2.1.11). Genes: asd (SAMN06272737_10541, A0A238VUQ7)
  L-aspartate 4-semialdehyde + phosphate + NADP(+) = 4-phospho-L-aspartate + NADPH + H(+) [RHEA:24284]
Step 3 of 3: homoserine dehydrogenase (EC 1.1.1.3). Genes: SAMN06272737_107161 (A0A238WEA1)
  L-homoserine + NAD(+) = L-aspartate 4-semialdehyde + NADH + H(+) [RHEA:15757]
  L-homoserine + NADP(+) = L-aspartate 4-semialdehyde + NADPH + H(+) [RHEA:15761]

Sub-pathway: L-methionine from L-homocysteine (MetH route)
Step 1 of 1: methionine synthase (EC 2.1.1.13). Genes: SAMN06272737_11065 (A0A238WX88)
  (6S)-5-methyl-5,6,7,8-tetrahydrofolate + L-homocysteine = (6S)-5,6,7,8-tetrahydrofolate + L-methionine [RHEA:11172]

Sub-pathway: O-acetyl-L-homoserine from L-homoserine
Step 1 of 1: homoserine O-acetyltransferase (EC 2.3.1.31). Genes: metXA (SAMN06272737_1368, A0A239A0E5)
  L-homoserine + acetyl-CoA = O-acetyl-L-homoserine + CoA [RHEA:13701]
